Brast03G183600 targets (part 3 of 5)
Brachypodium stacei, PlantRegMap

Method: promoter scan with the factor's binding motif, no further support

Genes with the motif in their promoter, continued:
Brast04G097900, Brast04G099200, Brast04G100200, Brast04G100600, Brast04G102400, Brast04G103000, Brast04G103700, Brast04G104000, Brast04G104500, Brast04G104900, Brast04G105000, Brast04G105600, Brast04G105800, Brast04G106000, Brast04G107100, Brast04G107400, Brast04G107800, Brast04G107900, Brast04G108000, Brast04G108100, Brast04G108500, Brast04G109300, Brast04G110100, Brast04G110400, Brast04G110500,
Brast04G111000, Brast04G111200, Brast04G111700, Brast04G112100, Brast04G112500, Brast04G113200, Brast04G113500, Brast04G114200, Brast04G115800, Brast04G116200, Brast04G116400, Brast04G116500, Brast04G116900, Brast04G117100, Brast04G117500, Brast04G118500, Brast04G118700, Brast04G120600, Brast04G120800, Brast04G122100, Brast04G122600, Brast04G123300, Brast04G123900, Brast04G124300, Brast04G124700,
Brast04G124900, Brast04G125100, Brast04G125200, Brast04G125800, Brast04G126200, Brast04G126300, Brast04G126800, Brast04G127000, Brast04G127400, Brast04G127500, Brast04G128900, Brast04G129700, Brast04G129900, Brast04G130900, Brast04G131000, Brast04G131300, Brast04G131900, Brast04G132500, Brast04G132600, Brast04G132700, Brast04G133500, Brast04G133600, Brast04G134500, Brast04G134600, Brast04G135500,
Brast04G136500, Brast04G136800, Brast04G137100, Brast04G137400, Brast04G138200, Brast04G138600, Brast04G139100, Brast04G139600, Brast04G139700, Brast04G141900, Brast04G142000, Brast04G142100, Brast04G142700, Brast04G143000, Brast04G143300, Brast04G143500, Brast04G144200, Brast04G144400, Brast04G144800, Brast04G145000, Brast04G145600, Brast04G145700, Brast04G146100, Brast04G146300, Brast04G146600,
Brast04G147600, Brast04G149000, Brast04G150100, Brast04G150200, Brast04G150600, Brast04G151300, Brast04G152200, Brast04G152300, Brast04G152500, Brast04G152700, Brast04G152800, Brast04G153300, Brast04G153800, Brast04G154400, Brast04G154600, Brast04G156000, Brast04G156100, Brast04G156400, Brast04G156500, Brast04G157000, Brast04G157200, Brast04G157700, Brast04G158200, Brast04G158600, Brast04G159300,
Brast04G159600, Brast04G160300, Brast04G160400, Brast04G160700, Brast04G160800, Brast04G161100, Brast04G161200, Brast04G161600, Brast04G162400, Brast04G162500, Brast04G162600, Brast04G163900, Brast04G164300, Brast04G164800, Brast04G165300, Brast04G165600, Brast04G165900, Brast04G166100, Brast04G166900, Brast04G167100, Brast04G167500, Brast04G167600, Brast04G167700, Brast04G168100, Brast04G168200,
Brast04G168600, Brast04G169900, Brast04G170800, Brast04G171200, Brast04G171400, Brast04G171700, Brast04G171800, Brast04G171900, Brast04G172300, Brast04G172500, Brast04G172600, Brast04G173500, Brast04G173600, Brast04G173700, Brast04G174200, Brast04G174700, Brast04G175100, Brast04G175300, Brast04G175800, Brast04G176400, Brast04G176600, Brast04G176900, Brast04G177000, Brast04G177300, Brast04G177600,
Brast04G177700, Brast04G178300, Brast04G178400, Brast04G178500, Brast04G178800, Brast04G178900, Brast04G179000, Brast04G179100, Brast04G179800, Brast04G180200, Brast04G180300, Brast04G180400, Brast04G180600, Brast04G181600, Brast04G181800, Brast04G182300, Brast04G182400, Brast04G182600, Brast04G182700, Brast04G183000, Brast04G183900, Brast04G184400, Brast04G185200, Brast04G185900, Brast04G186100,
Brast04G186400, Brast04G187100, Brast04G187500, Brast04G187600, Brast04G188200, Brast04G188500, Brast04G189000, Brast04G189300, Brast04G189400, Brast04G190000, Brast04G190100, Brast04G191200, Brast04G191800, Brast04G192200, Brast04G192300, Brast04G192600, Brast04G193300, Brast04G193800, Brast04G193900, Brast04G194400, Brast04G194800, Brast04G195800, Brast04G196000, Brast04G196600, Brast04G197900,
Brast04G198000, Brast04G198200, Brast04G198400, Brast04G198500, Brast04G198700, Brast04G199100, Brast04G199200, Brast04G199500, Brast04G199600, Brast04G199700, Brast04G200400, Brast04G201600, Brast04G202000, Brast04G202400, Brast04G202800, Brast04G203400, Brast04G203500, Brast04G204000, Brast04G204400, Brast04G205500, Brast04G205800, Brast04G206100, Brast04G206500, Brast04G206600, Brast04G207000,
Brast04G207700, Brast04G207900, Brast04G208100, Brast04G208800, Brast04G209000, Brast04G209500, Brast04G209900, Brast04G210400, Brast04G210700, Brast04G211100, Brast04G211200, Brast04G211900, Brast04G212100, Brast04G212700, Brast04G213400, Brast04G213800, Brast04G214600, Brast04G215100, Brast04G215800, Brast04G216000, Brast04G216200, Brast04G216700, Brast04G217100, Brast04G217800, Brast04G218000,
Brast04G218100, Brast04G218400, Brast04G218800, Brast04G219000, Brast04G219100, Brast04G219200, Brast04G220400, Brast04G220600, Brast04G220900, Brast04G221000, Brast04G221400, Brast04G222100, Brast04G222300, Brast04G222400, Brast04G222700, Brast04G223000, Brast04G224100, Brast04G224700, Brast04G225100, Brast04G225300, Brast04G225400, Brast04G225500, Brast04G225900, Brast04G226800, Brast04G227200,
Brast04G227400, Brast04G228100, Brast04G228800, Brast04G228900, Brast04G229000, Brast04G229600, Brast04G229800, Brast04G229900, Brast04G230100, Brast04G230400, Brast04G230500, Brast04G230600, Brast04G231400, Brast04G231700, Brast04G232900, Brast04G233300, Brast04G233500, Brast04G233700, Brast04G234000, Brast04G234700, Brast04G235600, Brast04G236100, Brast04G236600, Brast04G236900, Brast04G237000,
Brast04G237100, Brast04G237400, Brast04G237700, Brast04G237900, Brast04G238600, Brast04G239900, Brast04G240100, Brast04G240300, Brast04G240400, Brast04G240700, Brast04G241700, Brast04G242600, Brast04G243700, Brast04G243800, Brast04G243900, Brast04G244000, Brast04G244900, Brast04G245100, Brast04G245500, Brast04G245900, Brast04G246300, Brast04G246600, Brast04G246700, Brast04G246800, Brast04G247100,
Brast04G247400, Brast04G247900, Brast04G249500, Brast04G249800, Brast04G249900, Brast04G250000, Brast04G250400, Brast04G250900, Brast04G251200, Brast04G251600, Brast04G252000, Brast04G252800, Brast04G252900, Brast04G253300, Brast04G254000, Brast04G254100, Brast04G254700, Brast04G255700, Brast04G255800, Brast04G256600, Brast04G257200, Brast04G257300, Brast04G257900, Brast04G258000, Brast04G258200,
Brast04G258900, Brast04G259800, Brast04G259900, Brast04G260300, Brast04G260400, Brast04G260700, Brast04G260900, Brast04G261900, Brast04G262000, Brast04G262400, Brast04G262500, Brast04G263100, Brast04G264300, Brast04G264400, Brast04G264500, Brast04G264900, Brast04G265200, Brast04G265400, Brast04G265700, Brast04G266400, Brast04G266600, Brast04G267100, Brast04G267800, Brast04G268000, Brast04G268700,
Brast04G269800, Brast04G270200, Brast04G270400, Brast04G270900, Brast04G271200, Brast04G271600, Brast04G271700, Brast04G272000, Brast04G272200, Brast04G272300, Brast04G273000, Brast04G273100, Brast04G273600, Brast04G273700, Brast04G274000, Brast04G274200, Brast04G274700, Brast04G274800, Brast04G275100, Brast04G275500, Brast04G276100, Brast04G277100, Brast04G277200, Brast04G277800, Brast04G277900,
Brast04G278000, Brast04G278200, Brast04G278300, Brast04G278500, Brast04G278900, Brast04G279500, Brast04G279600, Brast04G280300, Brast04G280900, Brast04G281300, Brast04G281800, Brast04G282600, Brast04G282800, Brast04G283100, Brast04G283400, Brast04G283500, Brast04G284700, Brast04G285300, Brast04G286300, Brast04G286400, Brast04G286800, Brast04G286900, Brast04G287600, Brast04G287900, Brast04G288000,
Brast04G288100, Brast04G288200, Brast04G288700, Brast04G289000, Brast04G289100, Brast04G289400, Brast04G289600, Brast04G290300, Brast04G290600, Brast04G290700, Brast04G291000, Brast04G291600, Brast04G292600, Brast04G293300, Brast04G293400, Brast04G294000, Brast04G294100, Brast04G294200, Brast04G294300, Brast04G294400, Brast04G295200, Brast04G295700, Brast04G296000, Brast04G296400, Brast04G296500,
Brast04G296700, Brast04G296800, Brast04G296900, Brast04G297300, Brast04G297400, Brast04G297500, Brast04G297900, Brast04G298200, Brast04G298900, Brast04G299300, Brast04G299500, Brast04G299700, Brast04G299800, Brast04G300600, Brast04G300700, Brast04G300800, Brast04G301100, Brast04G301800, Brast04G301900, Brast04G302100, Brast04G303100, Brast04G303600, Brast04G304200, Brast04G304400, Brast04G305000,
Brast04G305400, Brast04G305500, Brast04G305900, Brast04G306000, Brast04G306300, Brast04G306700, Brast04G307100, Brast04G307200, Brast04G307400, Brast04G307600, Brast04G308000, Brast04G308100, Brast04G308200, Brast04G308500, Brast04G308800, Brast04G309100, Brast04G309200, Brast04G309900, Brast04G310000, Brast04G310300, Brast04G310400, Brast04G310500, Brast04G311400, Brast04G311800, Brast04G311900,
Brast04G312100, Brast04G313000, Brast04G313100, Brast04G313300, Brast04G313400, Brast04G313500, Brast04G313800, Brast04G314700, Brast04G314800, Brast04G314900, Brast04G315000, Brast04G315200, Brast04G315300, Brast04G315500, Brast04G315700, Brast04G316100, Brast04G317200, Brast04G317300, Brast04G317500, Brast04G317700, Brast04G318200, Brast04G318400, Brast04G319200, Brast04G319500, Brast04G320100,
Brast04G320300, Brast04G321200, Brast04G321300, Brast04G321400, Brast04G322400, Brast04G322500, Brast04G323100, Brast04G323600, Brast04G324100, Brast04G324200, Brast04G324300, Brast04G324400, Brast04G324700, Brast04G325100, Brast04G325300, Brast04G325800, Brast04G326100, Brast04G326200, Brast04G326400, Brast04G326500, Brast04G326600, Brast04G327700, Brast04G327800, Brast04G327900, Brast04G328100,
Brast04G328600, Brast04G328700, Brast04G328800, Brast04G329600, Brast04G329700, Brast04G329900, Brast04G330400, Brast04G330500, Brast04G330700, Brast04G330800, Brast04G330900, Brast04G331000, Brast04G332000, Brast04G332100, Brast04G332300, Brast04G332500, Brast04G333000, Brast04G334000, Brast04G334500, Brast04G335100, Brast04G335200, Brast04G336100, Brast04G336300, Brast04G336400, Brast04G336500,
Brast04G336700, Brast04G337100, Brast04G337700, Brast04G338200, Brast04G338400, Brast04G338500, Brast04G338700, Brast04G339000, Brast04G339100, Brast04G339300, Brast04G339600, Brast04G340600, Brast04G340700, Brast04G340800, Brast04G340900, Brast04G341000, Brast04G341100, Brast04G341200, Brast04G341300, Brast04G341500, Brast04G341600, Brast04G341700, Brast04G342000, Brast04G342100, Brast04G342500,
Brast04G342600, Brast04G342700, Brast04G342900, Brast04G343400, Brast04G343800, Brast05G000400, Brast05G000500, Brast05G001300, Brast05G001400, Brast05G001500, Brast05G001600, Brast05G001800, Brast05G001900, Brast05G002600, Brast05G002700, Brast05G003500, Brast05G003600, Brast05G003700, Brast05G003800, Brast05G004000, Brast05G004100, Brast05G004300, Brast05G004400, Brast05G005000, Brast05G005400,
Brast05G005500, Brast05G005700, Brast05G005800, Brast05G006300, Brast05G006800, Brast05G007000, Brast05G007100, Brast05G007600, Brast05G007800, Brast05G007900, Brast05G008100, Brast05G008300, Brast05G008400, Brast05G008500, Brast05G008600, Brast05G009100, Brast05G009300, Brast05G009500, Brast05G010400, Brast05G010500, Brast05G010600, Brast05G010800, Brast05G010900, Brast05G011200, Brast05G011400,
Brast05G011500, Brast05G012000, Brast05G012200, Brast05G012400, Brast05G012600, Brast05G012700, Brast05G013400, Brast05G013500, Brast05G013600, Brast05G013700, Brast05G013800, Brast05G013900, Brast05G014300, Brast05G014700, Brast05G014900, Brast05G015100, Brast05G015200, Brast05G015400, Brast05G015500, Brast05G015700, Brast05G015800, Brast05G016200, Brast05G017100, Brast05G017300, Brast05G017400,
Brast05G017500, Brast05G017900, Brast05G018600, Brast05G019000, Brast05G019200, Brast05G019300, Brast05G019500, Brast05G019600, Brast05G019900, Brast05G020700, Brast05G021400, Brast05G021700, Brast05G022000, Brast05G022600, Brast05G022700, Brast05G022900, Brast05G023200, Brast05G023800, Brast05G024000, Brast05G024200, Brast05G024400, Brast05G024500, Brast05G024900, Brast05G025500, Brast05G025600,
Brast05G026600, Brast05G026800, Brast05G026900, Brast05G027000, Brast05G027400, Brast05G028100, Brast05G028300, Brast05G028800, Brast05G029000, Brast05G029100, Brast05G029200, Brast05G029300, Brast05G029600, Brast05G030000, Brast05G030100, Brast05G030800, Brast05G030900, Brast05G031400, Brast05G031800, Brast05G032700, Brast05G034500, Brast05G034700, Brast05G034800, Brast05G035000, Brast05G035100,
Brast05G035200, Brast05G035300, Brast05G035900, Brast05G036100, Brast05G036300, Brast05G036800, Brast05G036900, Brast05G037700, Brast05G037900, Brast05G038000, Brast05G038900, Brast05G039300, Brast05G040500, Brast05G040800, Brast05G040900, Brast05G041100, Brast05G041400, Brast05G041600, Brast05G041800, Brast05G042100, Brast05G042300, Brast05G042500, Brast05G043200, Brast05G043700, Brast05G044200,
Brast05G044300, Brast05G045100, Brast05G045300, Brast05G045500, Brast05G045800, Brast05G045900, Brast05G046100, Brast05G046600, Brast05G046700, Brast05G047600, Brast05G048300, Brast05G048800, Brast05G049200, Brast05G049300, Brast05G049500, Brast05G049600, Brast05G051100, Brast05G051300, Brast05G051700, Brast05G052700, Brast05G053500, Brast05G053700, Brast05G053900, Brast05G054300, Brast05G055200,
Brast05G055500, Brast05G055600, Brast05G055900, Brast05G056200, Brast05G056300, Brast05G056600, Brast05G056900, Brast05G057400, Brast05G057500, Brast05G058200, Brast05G058500, Brast05G058600, Brast05G058800, Brast05G058900, Brast05G059000, Brast05G059600, Brast05G059800, Brast05G060100, Brast05G060900, Brast05G061700, Brast05G063000, Brast05G063200, Brast05G063300, Brast05G063600, Brast05G063700,
Brast05G063800, Brast05G064500, Brast05G064600, Brast05G065000, Brast05G065900, Brast05G066200, Brast05G067200, Brast05G067800, Brast05G068500, Brast05G068700, Brast05G069200, Brast05G069800, Brast05G070200, Brast05G071400, Brast05G071500, Brast05G072200, Brast05G073300, Brast05G073600, Brast05G074600, Brast05G074800, Brast05G074900, Brast05G075200, Brast05G075900, Brast05G076000, Brast05G076200,
Brast05G076400, Brast05G076500, Brast05G078500, Brast05G078800, Brast05G078900, Brast05G079100, Brast05G079700, Brast05G080400, Brast05G080800, Brast05G081100, Brast05G082000, Brast05G082100, Brast05G082300, Brast05G082800, Brast05G083400, Brast05G083800, Brast05G083900, Brast05G084100, Brast05G084200, Brast05G084500, Brast05G084600, Brast05G084900, Brast05G085200, Brast05G085600, Brast05G087500,
Brast05G088200, Brast05G088600, Brast05G088700, Brast05G088900, Brast05G089300, Brast05G089500, Brast05G089900, Brast05G091100, Brast05G091300, Brast05G091400, Brast05G092200, Brast05G092400, Brast05G092500, Brast05G092600, Brast05G092800, Brast05G093200, Brast05G093300, Brast05G093600, Brast05G093800, Brast05G093900, Brast05G094300, Brast05G094500, Brast05G094600, Brast05G094900, Brast05G095200,
Brast05G096800, Brast05G096900, Brast05G097400, Brast05G097700, Brast05G098000, Brast05G098200, Brast05G098300, Brast05G098500, Brast05G099500, Brast05G101300, Brast05G101900, Brast05G102100, Brast05G102800, Brast05G102900, Brast05G103000, Brast05G103300, Brast05G103800, Brast05G104000, Brast05G104600, Brast05G104900, Brast05G105000, Brast05G105300, Brast05G105600, Brast05G105800, Brast05G106300,
Brast05G106900, Brast05G107400, Brast05G108400, Brast05G109300, Brast05G110200, Brast05G110500, Brast05G111300, Brast05G111700, Brast05G111900, Brast05G112200, Brast05G112400, Brast05G112600, Brast05G113100, Brast05G113200, Brast05G114400, Brast05G114600, Brast05G115300, Brast05G115500, Brast05G115900, Brast05G116000, Brast05G116200, Brast05G116500, Brast05G116600, Brast05G116700, Brast05G117000,
Brast05G117500, Brast05G118000, Brast05G118500, Brast05G119000, Brast05G119200, Brast05G119600, Brast05G119700, Brast05G119800, Brast05G120200, Brast05G120600, Brast05G120800, Brast05G121100, Brast05G121200, Brast05G121600, Brast05G123000, Brast05G124200, Brast05G124300, Brast05G124600, Brast05G124700, Brast05G125200, Brast05G125300, Brast05G125700, Brast05G125800, Brast05G125900, Brast05G126000,
Brast05G126200, Brast05G126300, Brast05G127100, Brast05G127500, Brast05G127600, Brast05G127800, Brast05G128200, Brast05G128400, Brast05G129200, Brast05G129500, Brast05G129600, Brast05G129700, Brast05G129900, Brast05G130300, Brast05G130800, Brast05G131200, Brast05G132000, Brast05G133900, Brast05G134400, Brast05G135200, Brast05G135300, Brast05G135700, Brast05G135800, Brast05G135900, Brast05G136000,
Brast05G136200, Brast05G136500, Brast05G137200, Brast05G137900, Brast05G138100, Brast05G138200, Brast05G138900, Brast05G139000, Brast05G139800, Brast05G139900, Brast05G140100, Brast05G140200, Brast05G140300, Brast05G140800, Brast05G141800, Brast05G141900, Brast05G142000, Brast05G142400, Brast05G142700, Brast05G143200, Brast05G143400, Brast05G143700, Brast05G143800, Brast05G144900, Brast05G145000,
Brast05G145300, Brast05G147000, Brast05G147600, Brast05G148400, Brast05G149200, Brast05G149500, Brast05G149900, Brast05G150100, Brast05G151900, Brast05G152000, Brast05G152300, Brast05G152400, Brast05G153400, Brast05G154400, Brast05G154600, Brast05G155200, Brast05G155500, Brast05G155900, Brast05G156100, Brast05G156700, Brast05G156800, Brast05G157300, Brast05G157400, Brast05G158100, Brast05G158200,
Brast05G159300, Brast05G159700, Brast05G160100, Brast05G160400, Brast05G161200, Brast05G161400, Brast05G162700, Brast05G162800, Brast05G163100, Brast05G163400, Brast05G165000, Brast05G165100, Brast05G165200, Brast05G165300, Brast05G165500, Brast05G165600, Brast05G165800, Brast05G165900, Brast05G166100, Brast05G166800, Brast05G166900, Brast05G167400, Brast05G167500, Brast05G167700, Brast05G168200,
Brast05G168400, Brast05G168600, Brast05G169000, Brast05G169200, Brast05G170500, Brast05G170900, Brast05G171500, Brast05G171700, Brast05G172200, Brast05G172300, Brast05G172400, Brast05G172800, Brast05G173500, Brast05G173700, Brast05G174900, Brast05G175200, Brast05G175500, Brast05G176200, Brast05G176500, Brast05G177100, Brast05G177400, Brast05G178800, Brast05G179500, Brast05G180100, Brast05G180500,
Brast05G180600, Brast05G180700, Brast05G180800, Brast05G181000, Brast05G181100, Brast05G181200, Brast05G181600, Brast05G182200, Brast05G182400, Brast05G182500, Brast05G183200, Brast05G183500, Brast05G184000, Brast05G184300, Brast05G185100, Brast05G185600, Brast05G186300, Brast05G186400, Brast05G187500, Brast05G187600, Brast05G188400, Brast05G188600, Brast05G188700, Brast05G188900, Brast05G189800,
Brast05G189900, Brast05G190000, Brast05G190400, Brast05G191100, Brast05G192000, Brast05G192100, Brast05G192500, Brast05G192700, Brast05G193300, Brast05G193700, Brast05G193800, Brast05G193900, Brast05G194000, Brast05G194100, Brast05G194700, Brast05G194800, Brast05G195500, Brast05G195700, Brast05G195900, Brast05G196200, Brast05G196300, Brast05G196400, Brast05G197000, Brast05G197100, Brast05G197500,
Brast05G197600, Brast05G197800, Brast05G198000, Brast05G198200, Brast05G198700, Brast05G198800, Brast05G199300, Brast05G199800, Brast05G200100, Brast05G201300, Brast05G203600, Brast05G204500, Brast05G205000, Brast05G206000, Brast05G206400, Brast05G206900, Brast05G207100, Brast05G207300, Brast05G207400, Brast05G207500, Brast05G207700, Brast05G208400, Brast05G208500, Brast05G208600, Brast05G208700,
Brast05G209000, Brast05G209400, Brast05G209800, Brast05G210900, Brast05G211100, Brast05G211200, Brast05G211500, Brast05G212000, Brast05G212200, Brast05G212500, Brast05G212600, Brast05G213500, Brast05G213700, Brast05G214000, Brast05G214200, Brast05G214300, Brast05G214400, Brast05G214800, Brast05G215000, Brast05G216100, Brast05G216300, Brast05G216900, Brast05G217400, Brast05G217600, Brast05G217700,
Brast05G217800, Brast05G218300, Brast05G218500, Brast05G218700, Brast05G219500, Brast05G220400, Brast05G220500, Brast05G221000, Brast05G221200, Brast05G221300, Brast05G221700, Brast05G222100, Brast05G222400, Brast05G222700, Brast05G223600, Brast05G224000, Brast05G224100, Brast05G224500, Brast05G224600, Brast05G225100, Brast05G225200, Brast05G226200, Brast05G226300, Brast05G227000, Brast05G227200,
Brast05G227700, Brast05G227800, Brast05G228000, Brast05G228300, Brast05G228500, Brast05G229500, Brast05G229800, Brast05G229900, Brast05G230200, Brast05G230800, Brast05G230900, Brast05G231300, Brast05G231800, Brast05G232900, Brast05G233000, Brast05G233200, Brast05G233600, Brast05G233800, Brast05G233900, Brast05G235700, Brast05G235800, Brast05G237100, Brast05G237200, Brast05G237700, Brast05G237900,
Brast05G238100, Brast05G238900, Brast05G239200, Brast05G239700, Brast05G239800, Brast05G240700, Brast05G240800, Brast05G241000, Brast05G241400, Brast05G241900, Brast05G242400, Brast05G242800, Brast05G242900, Brast05G243100, Brast05G243400, Brast05G243500, Brast05G243800, Brast05G243900, Brast05G244000, Brast05G244600, Brast05G244800, Brast05G245200, Brast05G245400, Brast05G245600, Brast05G245900,
Brast05G246100, Brast05G246200, Brast05G246900, Brast05G247000, Brast05G247700, Brast05G248400, Brast05G248500, Brast05G248900, Brast05G249200, Brast05G249300, Brast05G249600, Brast05G250400, Brast05G250600, Brast05G251100, Brast05G251200, Brast05G251400, Brast05G252300, Brast05G252400, Brast05G252800, Brast05G253000, Brast05G253500, Brast05G253600, Brast05G253800, Brast05G253900, Brast05G254200,
Brast05G254400, Brast05G255100, Brast05G255400, Brast05G255800, Brast05G256000, Brast05G257100, Brast05G257600, Brast05G257800, Brast05G258200, Brast05G258300, Brast05G258600, Brast05G259000, Brast05G259500, Brast05G259800, Brast05G260100, Brast05G260400, Brast05G260600, Brast05G260700, Brast05G260800, Brast05G260900, Brast05G261600, Brast05G261800, Brast05G262300, Brast05G262600, Brast05G262700,
Brast05G262800, Brast05G262900, Brast05G263000, Brast05G263300, Brast05G264000, Brast05G264800, Brast05G265000, Brast05G265200, Brast05G266800, Brast05G268000, Brast05G268100, Brast05G268300, Brast05G269400, Brast05G269800, Brast05G270700, Brast05G270800, Brast05G271000, Brast05G271100, Brast05G271200, Brast05G271400, Brast05G271800, Brast05G272300, Brast05G272900, Brast05G273000, Brast05G273300,
Brast05G273900, Brast05G274000, Brast05G274600, Brast05G275100, Brast05G275700, Brast05G276300, Brast05G276700, Brast05G277000, Brast05G277400, Brast05G279100, Brast05G279200, Brast05G279600, Brast05G279800, Brast05G280000, Brast05G280100, Brast05G280200, Brast05G280300, Brast05G281800, Brast05G281900, Brast05G282100, Brast05G282400, Brast05G282700, Brast05G283000, Brast05G283100, Brast05G283300,
Brast05G283700, Brast05G284000, Brast05G284100, Brast05G284200, Brast05G284300, Brast05G284400, Brast05G284500, Brast05G285000, Brast05G285100, Brast05G285400, Brast05G285800, Brast05G285900, Brast05G286000, Brast05G286100, Brast05G286200, Brast05G286400, Brast05G286600, Brast05G288000, Brast05G288100, Brast05G288500, Brast05G288600, Brast05G288800, Brast05G289400, Brast05G289500, Brast05G289600,
Brast05G289700, Brast05G289900, Brast05G290100, Brast05G290300, Brast05G290400, Brast05G290800, Brast05G291900, Brast05G292200, Brast05G292300, Brast05G292600, Brast05G292800, Brast05G292900, Brast05G293000, Brast05G293300, Brast05G293600, Brast05G293700, Brast05G294100, Brast05G294300, Brast05G294700, Brast05G294800, Brast05G294900, Brast05G295200, Brast05G295800, Brast05G296300, Brast05G296700,
Brast05G297300, Brast05G297400, Brast05G297900, Brast05G298100, Brast05G298500, Brast05G298600, Brast05G298700, Brast05G298800, Brast05G299000, Brast05G299200, Brast05G299300, Brast05G299800, Brast05G300200, Brast05G300300, Brast05G300600, Brast05G300900, Brast05G301000, Brast05G301200, Brast05G301300, Brast05G301400, Brast05G301600, Brast05G301700, Brast05G301900, Brast05G302000, Brast06G000200,
Brast06G000800, Brast06G001100, Brast06G001400, Brast06G001600, Brast06G001900, Brast06G002100, Brast06G002200, Brast06G003400, Brast06G003500, Brast06G003600, Brast06G003900, Brast06G004000, Brast06G004100, Brast06G004400, Brast06G004700, Brast06G004900, Brast06G005100, Brast06G005900, Brast06G006500, Brast06G006600, Brast06G006700, Brast06G006800, Brast06G006900, Brast06G007000, Brast06G007300,
Brast06G007400, Brast06G007600, Brast06G007800, Brast06G008400, Brast06G009700, Brast06G009800, Brast06G010200, Brast06G010400, Brast06G010800, Brast06G011300, Brast06G011400, Brast06G011800, Brast06G012200, Brast06G014300, Brast06G014500, Brast06G014600, Brast06G014700, Brast06G015100, Brast06G015200, Brast06G015400, Brast06G015500, Brast06G015700, Brast06G015800, Brast06G016000, Brast06G016400,
Brast06G016500, Brast06G016600, Brast06G017300, Brast06G017400, Brast06G018700, Brast06G018800, Brast06G019100, Brast06G019300, Brast06G019600, Brast06G020700, Brast06G021000, Brast06G021600, Brast06G021900, Brast06G022500, Brast06G022700, Brast06G022800, Brast06G023400, Brast06G024100, Brast06G024500, Brast06G024800, Brast06G025100, Brast06G025600, Brast06G025800, Brast06G025900, Brast06G026100,
Brast06G026200, Brast06G026300, Brast06G026400, Brast06G026500, Brast06G026800, Brast06G026900, Brast06G027400, Brast06G027900, Brast06G028400, Brast06G028500, Brast06G028900, Brast06G029100, Brast06G029800, Brast06G030100, Brast06G030200, Brast06G030300, Brast06G030600, Brast06G030900, Brast06G031000, Brast06G031300, Brast06G032200, Brast06G032400, Brast06G032900, Brast06G033200, Brast06G034000,
Brast06G034400, Brast06G034600, Brast06G034800, Brast06G035400, Brast06G035800, Brast06G036200, Brast06G036800, Brast06G037600, Brast06G037800, Brast06G037900, Brast06G038000, Brast06G038100, Brast06G038500, Brast06G038800, Brast06G038900, Brast06G039000, Brast06G039300, Brast06G040300, Brast06G040600, Brast06G040700, Brast06G040800, Brast06G041000, Brast06G041400, Brast06G041500, Brast06G041700,
Brast06G041800, Brast06G042000, Brast06G042500, Brast06G042600, Brast06G042700, Brast06G043000, Brast06G043200, Brast06G043300, Brast06G043700, Brast06G043800, Brast06G043900, Brast06G044100, Brast06G044200, Brast06G044500, Brast06G044800, Brast06G044900, Brast06G045200, Brast06G045400, Brast06G045800, Brast06G045900, Brast06G046200, Brast06G046900, Brast06G047400, Brast06G047500, Brast06G048300
